Mismatch repair - Colletotrichum fioriniae
KEGG pathway cfj03430
Organism: Colletotrichum fioriniae (Eukaryotes > Fungi > Ascomycetes > Sordariomycetes)
Projected from a reference pathway through KEGG orthologs, so not all of it need apply to this organism.
Class: Genetic Information Processing > Replication and repair

Genes
* CFIO01_00563: UvrD/REP helicase [K03657; EC 5.6.2.4]
* CFIO01_12732: DNA mismatch repair protein MutL [K10858]
* CFIO01_08185: DNA mismatch repair protein MutL [K08734]
* CFIO01_09424: MutS domain V [K08737]
* CFIO01_05825: DNA mismatch repair protein msh-2 [K08735]
* CFIO01_04965: MutS domain V [K08736]
* CFIO01_09232: hypothetical protein [K08739]
* CFIO01_12877: replication factor RFC1 C terminal domain-containing protein [K10754]
* CFIO01_06958: replication factor C [K10755]
* CFIO01_03009: replication factor C [K10755]
* CFIO01_12921: replication factor C [K10756]
* CFIO01_12879: replication factor C subunit 5 [K10756]
* CFIO01_08597: proliferating cell nuclear antigen [K04802]
* CFIO01_12527: hypothetical protein [K10746; EC 3.1.-.-]
* CFIO01_09484: replication factor-a protein 1 [K07466]
* CFIO01_09291: hypothetical protein [K10739]
* CFIO01_09096: replication factor A protein 3 [K10740]
* CFIO01_07558: DNA polymerase family B [K02327; EC 2.7.7.7]
* CFIO01_10531: DNA polymerase alpha/epsilon subunit B [K02328]
* CFIO01_09065: DNA polymerase subunit Cdc27 [K03504]
* CFIO01_10469: DNA polymerase delta [K03505]
* CFIO01_08532: DNA ligase I [K10747; EC 6.5.1.1, 6.5.1.6, 6.5.1.7]
